Organism: Gammaproteobacteria bacterium LSUCC0057. Proteins placed by automatic annotation (unreviewed entries).

Sub-pathway: IMP from 5-formamido-1-(5-phospho-D-ribosyl)imidazole-4-carboxamide
Step 1 of 1: IMP cyclohydrolase (EC 3.5.4.10); phosphoribosylaminoimidazolecarboxamide formyltransferase (EC 2.1.2.3). Genes: purH (E3W66_07245, A0A4Y8UI80)
  IMP + H2O = 5-formamido-1-(5-phospho-D-ribosyl)imidazole-4-carboxamide [RHEA:18445]
  (6R)-10-formyltetrahydrofolate + 5-amino-1-(5-phospho-beta-D-ribosyl)imidazole-4-carboxamide = 5-formamido-1-(5-phospho-D-ribosyl)imidazole-4-carboxamide + (6S)-5,6,7,8-tetrahydrofolate [RHEA:22192]

Sub-pathway: N(1)-(5-phospho-D-ribosyl)glycinamide from 5-phospho-alpha-D-ribose 1-diphosphate
Step 1 of 2: amidophosphoribosyltransferase (EC 2.4.2.14). Genes: purF (E3W66_03980, A0A4Y8UK63)
  5-phospho-beta-D-ribosylamine + L-glutamate + diphosphate = 5-phospho-alpha-D-ribose 1-diphosphate + L-glutamine + H2O [RHEA:14905]
Step 2 of 2: phosphoribosylamine--glycine ligase (EC 6.3.4.13). Genes: purD (E3W66_07240, A0A4Y8UIQ5)
  5-phospho-beta-D-ribosylamine + glycine + ATP = N(1)-(5-phospho-beta-D-ribosyl)glycinamide + ADP + phosphate + H(+) [RHEA:17453]

Sub-pathway: N(2)-formyl-N(1)-(5-phospho-D-ribosyl)glycinamide from N(1)-(5-phospho-D-ribosyl)glycinamide (10-formyl THF route)
Step 1 of 1: phosphoribosylglycinamide formyltransferase 1 (EC 2.1.2.2). Genes: purN (E3W66_07435, A0A4Y8UGQ8)
  N(1)-(5-phospho-beta-D-ribosyl)glycinamide + (6R)-10-formyltetrahydrofolate = N(2)-formyl-N(1)-(5-phospho-beta-D-ribosyl)glycinamide + (6S)-5,6,7,8-tetrahydrofolate + H(+) [RHEA:15053]

Sub-pathway: 5-amino-1-(5-phospho-D-ribosyl)imidazole from N(2)-formyl-N(1)-(5-phospho-D-ribosyl)glycinamide
Step 1 of 2: phosphoribosylformylglycinamidine synthase (EC 6.3.5.3). Genes: purL (E3W66_07495, A0A4Y8UG32)
  N(2)-formyl-N(1)-(5-phospho-beta-D-ribosyl)glycinamide + L-glutamine + ATP + H2O = 2-formamido-N(1)-(5-O-phospho-beta-D-ribosyl)acetamidine + L-glutamate + ADP + phosphate + H(+) [RHEA:17129]
Step 2 of 2: phosphoribosylformylglycinamidine cyclo-ligase (EC 6.3.3.1). Genes: purM (E3W66_07440, A0A4Y8UG21)
  2-formamido-N(1)-(5-O-phospho-beta-D-ribosyl)acetamidine + ATP = 5-amino-1-(5-phospho-beta-D-ribosyl)imidazole + ADP + phosphate + H(+) [RHEA:23032]

Sub-pathway: 5-amino-1-(5-phospho-D-ribosyl)imidazole-4-carboxylate from 5-amino-1-(5-phospho-D-ribosyl)imidazole (N5-CAIR route)
Step 1 of 2: 5-(carboxyamino)imidazole ribonucleotide synthase (EC 6.3.4.18). Genes: purK (E3W66_03595, A0A4Y8ULA6)
  5-amino-1-(5-phospho-beta-D-ribosyl)imidazole + hydrogencarbonate + ATP = 5-carboxyamino-1-(5-phospho-D-ribosyl)imidazole + ADP + phosphate + 2 H(+) [RHEA:19317]
Step 2 of 2: 5-(carboxyamino)imidazole ribonucleotide mutase (EC 5.4.99.18). Genes: purE (E3W66_03590, A0A4Y8UK06)
  5-carboxyamino-1-(5-phospho-D-ribosyl)imidazole + H(+) = 5-amino-1-(5-phospho-D-ribosyl)imidazole-4-carboxylate [RHEA:13193]

Sub-pathway: 5-amino-1-(5-phospho-D-ribosyl)imidazole-4-carboxamide from 5-amino-1-(5-phospho-D-ribosyl)imidazole-4-carboxylate
Step 1 of 2: phosphoribosylaminoimidazolesuccinocarboxamide synthase (EC 6.3.2.6). Genes: purC (E3W66_08915, A0A4Y8UIE3)
  5-amino-1-(5-phospho-D-ribosyl)imidazole-4-carboxylate + L-aspartate + ATP = (2S)-2-[5-amino-1-(5-phospho-beta-D-ribosyl)imidazole-4-carboxamido]succinate + ADP + phosphate + 2 H(+) [RHEA:22628]
Step 2 of 2: adenylosuccinate lyase (EC 4.3.2.2). Genes: purB (E3W66_03425, A0A4Y8UKU1)
  (2S)-2-[5-amino-1-(5-phospho-beta-D-ribosyl)imidazole-4-carboxamido]succinate = 5-amino-1-(5-phospho-beta-D-ribosyl)imidazole-4-carboxamide + fumarate [RHEA:23920]
  N(6)-(1,2-dicarboxyethyl)-AMP = fumarate + AMP [RHEA:16853]

Sub-pathway: formate from 10-formyl-5,6,7,8-tetrahydrofolate
Step 1 of 1: formyltetrahydrofolate deformylase (EC 3.5.1.10). Genes: purU (E3W66_09540, A0A4Y8UFV9)
  (6R)-10-formyltetrahydrofolate + H2O = (6S)-5,6,7,8-tetrahydrofolate + formate + H(+) [RHEA:19833]

Pathway: IMP biosynthesis via de novo pathway (purine metabolism) in Gammaproteobacteria bacterium LSUCC0057.
